Lipoprotein biosynthesis (diacylglyceryl transfer) in Candidatus Aquarickettsia rohweri

Class: Protein modification. Proteins placed by automatic annotation (unreviewed entries).

Member: phosphatidylglycerol--prolipoprotein diacylglyceryl transferase (EC 2.5.1.145). Genes: lgt (EIC27_02030, A0A3R9ZBI7)
  L-cysteinyl-[prolipoprotein] + a 1,2-diacyl-sn-glycero-3-phospho-(1'-sn-glycerol) = an S-1,2-diacyl-sn-glyceryl-L-cysteinyl-[prolipoprotein] + sn-glycerol 1-phosphate + H(+) [RHEA:56712]
